Regulon: Carubv10020691m.g targets
Species: Capsella rubella
Database: PlantRegMap
Method: promoter scan with the factor's binding motif, no further support

Genes with the motif in their promoter (740):
Carubv10000009m.g, Carubv10000051m.g, Carubv10000063m.g, Carubv10000101m.g, Carubv10000124m.g, Carubv10000149m.g, Carubv10000160m.g, Carubv10000169m.g, Carubv10000222m.g, Carubv10000316m.g, Carubv10000369m.g, Carubv10000458m.g, Carubv10000490m.g, Carubv10000505m.g, Carubv10000553m.g, Carubv10000609m.g, Carubv10000694m.g, Carubv10000731m.g, Carubv10000754m.g, Carubv10000765m.g, Carubv10000800m.g, Carubv10000845m.g, Carubv10000868m.g, Carubv10000897m.g, Carubv10000914m.g,
Carubv10000926m.g, Carubv10000930m.g, Carubv10001022m.g, Carubv10001097m.g, Carubv10001167m.g, Carubv10001212m.g, Carubv10001227m.g, Carubv10001254m.g, Carubv10001263m.g, Carubv10001297m.g, Carubv10001381m.g, Carubv10001409m.g, Carubv10001418m.g, Carubv10001442m.g, Carubv10001473m.g, Carubv10001482m.g, Carubv10001608m.g, Carubv10001630m.g, Carubv10001654m.g, Carubv10001704m.g, Carubv10001755m.g, Carubv10001792m.g, Carubv10001860m.g, Carubv10001871m.g, Carubv10001910m.g,
Carubv10001972m.g, Carubv10002019m.g, Carubv10002030m.g, Carubv10002041m.g, Carubv10002131m.g, Carubv10002138m.g, Carubv10002160m.g, Carubv10002212m.g, Carubv10002234m.g, Carubv10002343m.g, Carubv10002386m.g, Carubv10002399m.g, Carubv10002432m.g, Carubv10002439m.g, Carubv10002581m.g, Carubv10002646m.g, Carubv10002661m.g, Carubv10002664m.g, Carubv10002670m.g, Carubv10002672m.g, Carubv10002724m.g, Carubv10002728m.g, Carubv10002729m.g, Carubv10002730m.g, Carubv10002739m.g,
Carubv10002812m.g, Carubv10002857m.g, Carubv10002878m.g, Carubv10002947m.g, Carubv10002961m.g, Carubv10003095m.g, Carubv10003166m.g, Carubv10003200m.g, Carubv10003214m.g, Carubv10003236m.g, Carubv10003305m.g, Carubv10003320m.g, Carubv10003379m.g, Carubv10003451m.g, Carubv10003472m.g, Carubv10003476m.g, Carubv10003480m.g, Carubv10003489m.g, Carubv10003490m.g, Carubv10003590m.g, Carubv10003615m.g, Carubv10003624m.g, Carubv10003692m.g, Carubv10003728m.g, Carubv10003730m.g,
Carubv10003761m.g, Carubv10003763m.g, Carubv10003799m.g, Carubv10003821m.g, Carubv10003875m.g, Carubv10003934m.g, Carubv10004068m.g, Carubv10004075m.g, Carubv10004099m.g, Carubv10004180m.g, Carubv10004236m.g, Carubv10004278m.g, Carubv10004358m.g, Carubv10004375m.g, Carubv10004480m.g, Carubv10004513m.g, Carubv10004527m.g, Carubv10004533m.g, Carubv10004568m.g, Carubv10004603m.g, Carubv10004646m.g, Carubv10004666m.g, Carubv10004671m.g, Carubv10004679m.g, Carubv10004698m.g,
Carubv10004733m.g, Carubv10004735m.g, Carubv10004740m.g, Carubv10004825m.g, Carubv10004953m.g, Carubv10005003m.g, Carubv10005076m.g, Carubv10005082m.g, Carubv10005134m.g, Carubv10005168m.g, Carubv10005192m.g, Carubv10005213m.g, Carubv10005290m.g, Carubv10005314m.g, Carubv10005315m.g, Carubv10005363m.g, Carubv10005382m.g, Carubv10005426m.g, Carubv10005433m.g, Carubv10005490m.g, Carubv10005501m.g, Carubv10005517m.g, Carubv10005586m.g, Carubv10005655m.g, Carubv10005666m.g,
Carubv10005738m.g, Carubv10005762m.g, Carubv10005783m.g, Carubv10005788m.g, Carubv10005889m.g, Carubv10005893m.g, Carubv10005945m.g, Carubv10005951m.g, Carubv10005955m.g, Carubv10005960m.g, Carubv10006003m.g, Carubv10006008m.g, Carubv10006024m.g, Carubv10006030m.g, Carubv10006031m.g, Carubv10006063m.g, Carubv10006142m.g, Carubv10006143m.g, Carubv10006216m.g, Carubv10006287m.g, Carubv10006334m.g, Carubv10006349m.g, Carubv10006373m.g, Carubv10006498m.g, Carubv10006515m.g,
Carubv10006520m.g, Carubv10006536m.g, Carubv10006641m.g, Carubv10006755m.g, Carubv10006800m.g, Carubv10006801m.g, Carubv10006845m.g, Carubv10006915m.g, Carubv10006917m.g, Carubv10006955m.g, Carubv10006991m.g, Carubv10007015m.g, Carubv10007019m.g, Carubv10007022m.g, Carubv10007035m.g, Carubv10007040m.g, Carubv10007076m.g, Carubv10007140m.g, Carubv10007143m.g, Carubv10007153m.g, Carubv10007168m.g, Carubv10007184m.g, Carubv10007214m.g, Carubv10007223m.g, Carubv10007242m.g,
Carubv10007269m.g, Carubv10007285m.g, Carubv10007297m.g, Carubv10007319m.g, Carubv10007358m.g, Carubv10007371m.g, Carubv10007373m.g, Carubv10007410m.g, Carubv10007413m.g, Carubv10007449m.g, Carubv10007452m.g, Carubv10007466m.g, Carubv10007484m.g, Carubv10007501m.g, Carubv10007502m.g, Carubv10007506m.g, Carubv10007559m.g, Carubv10007586m.g, Carubv10007700m.g, Carubv10007709m.g, Carubv10007716m.g, Carubv10007772m.g, Carubv10007793m.g, Carubv10007862m.g, Carubv10007877m.g,
Carubv10007947m.g, Carubv10007957m.g, Carubv10007974m.g, Carubv10008078m.g, Carubv10008126m.g, Carubv10008141m.g, Carubv10008201m.g, Carubv10008228m.g, Carubv10008400m.g, Carubv10008468m.g, Carubv10008559m.g, Carubv10008580m.g, Carubv10008735m.g, Carubv10008742m.g, Carubv10008744m.g, Carubv10008754m.g, Carubv10008787m.g, Carubv10008910m.g, Carubv10008931m.g, Carubv10008934m.g, Carubv10008954m.g, Carubv10009030m.g, Carubv10009103m.g, Carubv10009112m.g, Carubv10009246m.g,
Carubv10009292m.g, Carubv10009324m.g, Carubv10009348m.g, Carubv10009400m.g, Carubv10009432m.g, Carubv10009437m.g, Carubv10009456m.g, Carubv10009500m.g, Carubv10009575m.g, Carubv10009586m.g, Carubv10009591m.g, Carubv10009662m.g, Carubv10009705m.g, Carubv10009736m.g, Carubv10009796m.g, Carubv10009839m.g, Carubv10009938m.g, Carubv10009989m.g, Carubv10010059m.g, Carubv10010140m.g, Carubv10010171m.g, Carubv10010208m.g, Carubv10010224m.g, Carubv10010243m.g, Carubv10010253m.g,
Carubv10010310m.g, Carubv10010383m.g, Carubv10010450m.g, Carubv10010479m.g, Carubv10010488m.g, Carubv10010798m.g, Carubv10010864m.g, Carubv10010869m.g, Carubv10010910m.g, Carubv10011017m.g, Carubv10011053m.g, Carubv10011074m.g, Carubv10011082m.g, Carubv10011130m.g, Carubv10011137m.g, Carubv10011144m.g, Carubv10011228m.g, Carubv10011247m.g, Carubv10011305m.g, Carubv10011379m.g, Carubv10011535m.g, Carubv10011542m.g, Carubv10011567m.g, Carubv10011599m.g, Carubv10011717m.g,
Carubv10011747m.g, Carubv10011751m.g, Carubv10011765m.g, Carubv10011792m.g, Carubv10011833m.g, Carubv10011835m.g, Carubv10011881m.g, Carubv10011929m.g, Carubv10011942m.g, Carubv10011995m.g, Carubv10012019m.g, Carubv10012154m.g, Carubv10012169m.g, Carubv10012219m.g, Carubv10012221m.g, Carubv10012282m.g, Carubv10012288m.g, Carubv10012299m.g, Carubv10012335m.g, Carubv10012383m.g, Carubv10012438m.g, Carubv10012451m.g, Carubv10012452m.g, Carubv10012470m.g, Carubv10012508m.g,
Carubv10012512m.g, Carubv10012516m.g, Carubv10012528m.g, Carubv10012560m.g, Carubv10012566m.g, Carubv10012704m.g, Carubv10012741m.g, Carubv10012744m.g, Carubv10012789m.g, Carubv10012843m.g, Carubv10012880m.g, Carubv10012948m.g, Carubv10012955m.g, Carubv10013029m.g, Carubv10013066m.g, Carubv10013090m.g, Carubv10013138m.g, Carubv10013266m.g, Carubv10013293m.g, Carubv10013296m.g, Carubv10013305m.g, Carubv10013361m.g, Carubv10013484m.g, Carubv10013505m.g, Carubv10013656m.g,
Carubv10013689m.g, Carubv10013730m.g, Carubv10013861m.g, Carubv10013942m.g, Carubv10013988m.g, Carubv10014088m.g, Carubv10014131m.g, Carubv10014186m.g, Carubv10014217m.g, Carubv10014282m.g, Carubv10014330m.g, Carubv10014429m.g, Carubv10014463m.g, Carubv10014488m.g, Carubv10014536m.g, Carubv10014626m.g, Carubv10014669m.g, Carubv10014706m.g, Carubv10014782m.g, Carubv10014823m.g, Carubv10014954m.g, Carubv10014957m.g, Carubv10015015m.g, Carubv10015111m.g, Carubv10015188m.g,
Carubv10015226m.g, Carubv10015250m.g, Carubv10015271m.g, Carubv10015307m.g, Carubv10015321m.g, Carubv10015363m.g, Carubv10015486m.g, Carubv10015538m.g, Carubv10015539m.g, Carubv10015610m.g, Carubv10015642m.g, Carubv10015644m.g, Carubv10015740m.g, Carubv10015758m.g, Carubv10015820m.g, Carubv10015825m.g, Carubv10015832m.g, Carubv10015852m.g, Carubv10015963m.g, Carubv10015986m.g, Carubv10016024m.g, Carubv10016055m.g, Carubv10016063m.g, Carubv10016066m.g, Carubv10016091m.g,
Carubv10016116m.g, Carubv10016188m.g, Carubv10016193m.g, Carubv10016200m.g, Carubv10016216m.g, Carubv10016227m.g, Carubv10016272m.g, Carubv10016288m.g, Carubv10016293m.g, Carubv10016296m.g, Carubv10016342m.g, Carubv10016356m.g, Carubv10016379m.g, Carubv10016424m.g, Carubv10016436m.g, Carubv10016443m.g, Carubv10016512m.g, Carubv10016521m.g, Carubv10016569m.g, Carubv10016593m.g, Carubv10016613m.g, Carubv10016622m.g, Carubv10016640m.g, Carubv10016663m.g, Carubv10016732m.g,
Carubv10016783m.g, Carubv10016820m.g, Carubv10016842m.g, Carubv10016947m.g, Carubv10016974m.g, Carubv10016998m.g, Carubv10017031m.g, Carubv10017052m.g, Carubv10017063m.g, Carubv10017079m.g, Carubv10017219m.g, Carubv10017314m.g, Carubv10017324m.g, Carubv10017352m.g, Carubv10017362m.g, Carubv10017386m.g, Carubv10017396m.g, Carubv10017399m.g, Carubv10017414m.g, Carubv10017417m.g, Carubv10017459m.g, Carubv10017468m.g, Carubv10017542m.g, Carubv10017560m.g, Carubv10017586m.g,
Carubv10017648m.g, Carubv10017676m.g, Carubv10017683m.g, Carubv10017712m.g, Carubv10017754m.g, Carubv10017764m.g, Carubv10017817m.g, Carubv10017843m.g, Carubv10017889m.g, Carubv10017908m.g, Carubv10017944m.g, Carubv10017968m.g, Carubv10018009m.g, Carubv10018022m.g, Carubv10018026m.g, Carubv10018094m.g, Carubv10018114m.g, Carubv10018115m.g, Carubv10018119m.g, Carubv10018144m.g, Carubv10018194m.g, Carubv10018300m.g, Carubv10018325m.g, Carubv10018332m.g, Carubv10018344m.g,
Carubv10018407m.g, Carubv10018443m.g, Carubv10018493m.g, Carubv10018558m.g, Carubv10018573m.g, Carubv10018585m.g, Carubv10018656m.g, Carubv10018676m.g, Carubv10018900m.g, Carubv10018946m.g, Carubv10018990m.g, Carubv10019022m.g, Carubv10019038m.g, Carubv10019054m.g, Carubv10019096m.g, Carubv10019100m.g, Carubv10019122m.g, Carubv10019191m.g, Carubv10019207m.g, Carubv10019416m.g, Carubv10019455m.g, Carubv10019502m.g, Carubv10019513m.g, Carubv10019594m.g, Carubv10019658m.g,
Carubv10019712m.g, Carubv10019724m.g, Carubv10019755m.g, Carubv10019795m.g, Carubv10019797m.g, Carubv10019863m.g, Carubv10019876m.g, Carubv10019905m.g, Carubv10019948m.g, Carubv10020045m.g, Carubv10020059m.g, Carubv10020111m.g, Carubv10020135m.g, Carubv10020143m.g, Carubv10020190m.g, Carubv10020204m.g, Carubv10020274m.g, Carubv10020359m.g, Carubv10020360m.g, Carubv10020394m.g, Carubv10020404m.g, Carubv10020466m.g, Carubv10020491m.g, Carubv10020499m.g, Carubv10020505m.g,
Carubv10020519m.g, Carubv10020558m.g, Carubv10020587m.g, Carubv10020588m.g, Carubv10020589m.g, Carubv10020598m.g, Carubv10020628m.g, Carubv10020666m.g, Carubv10020667m.g, Carubv10020816m.g, Carubv10020866m.g, Carubv10020891m.g, Carubv10020898m.g, Carubv10020919m.g, Carubv10020980m.g, Carubv10020983m.g, Carubv10021034m.g, Carubv10021135m.g, Carubv10021215m.g, Carubv10021236m.g, Carubv10021331m.g, Carubv10021337m.g, Carubv10021370m.g, Carubv10021401m.g, Carubv10021422m.g,
Carubv10021438m.g, Carubv10021450m.g, Carubv10021452m.g, Carubv10021565m.g, Carubv10021586m.g, Carubv10021599m.g, Carubv10021608m.g, Carubv10021629m.g, Carubv10021667m.g, Carubv10021748m.g, Carubv10021757m.g, Carubv10021760m.g, Carubv10021764m.g, Carubv10021791m.g, Carubv10021813m.g, Carubv10021862m.g, Carubv10021864m.g, Carubv10021878m.g, Carubv10021884m.g, Carubv10021928m.g, Carubv10021947m.g, Carubv10021968m.g, Carubv10022008m.g, Carubv10022027m.g, Carubv10022029m.g,
Carubv10022109m.g, Carubv10022174m.g, Carubv10022214m.g, Carubv10022444m.g, Carubv10022452m.g, Carubv10022465m.g, Carubv10022505m.g, Carubv10022516m.g, Carubv10022564m.g, Carubv10022597m.g, Carubv10022625m.g, Carubv10022637m.g, Carubv10022677m.g, Carubv10022703m.g, Carubv10022704m.g, Carubv10022748m.g, Carubv10022827m.g, Carubv10022879m.g, Carubv10022881m.g, Carubv10023179m.g, Carubv10023181m.g, Carubv10023225m.g, Carubv10023370m.g, Carubv10023410m.g, Carubv10023419m.g,
Carubv10023435m.g, Carubv10023464m.g, Carubv10023467m.g, Carubv10023475m.g, Carubv10023554m.g, Carubv10023569m.g, Carubv10023609m.g, Carubv10023621m.g, Carubv10023689m.g, Carubv10023703m.g, Carubv10023940m.g, Carubv10023980m.g, Carubv10024096m.g, Carubv10024192m.g, Carubv10024197m.g, Carubv10024226m.g, Carubv10024243m.g, Carubv10024247m.g, Carubv10024268m.g, Carubv10024475m.g, Carubv10024485m.g, Carubv10024499m.g, Carubv10024601m.g, Carubv10024640m.g, Carubv10024653m.g,
Carubv10024659m.g, Carubv10024699m.g, Carubv10024741m.g, Carubv10024744m.g, Carubv10024833m.g, Carubv10024870m.g, Carubv10024884m.g, Carubv10024892m.g, Carubv10024942m.g, Carubv10024949m.g, Carubv10024957m.g, Carubv10024959m.g, Carubv10024974m.g, Carubv10024991m.g, Carubv10025023m.g, Carubv10025034m.g, Carubv10025060m.g, Carubv10025072m.g, Carubv10025095m.g, Carubv10025100m.g, Carubv10025161m.g, Carubv10025218m.g, Carubv10025224m.g, Carubv10025231m.g, Carubv10025240m.g,
Carubv10025275m.g, Carubv10025360m.g, Carubv10025371m.g, Carubv10025433m.g, Carubv10025453m.g, Carubv10025460m.g, Carubv10025495m.g, Carubv10025523m.g, Carubv10025525m.g, Carubv10025541m.g, Carubv10025553m.g, Carubv10025606m.g, Carubv10025655m.g, Carubv10025658m.g, Carubv10025661m.g, Carubv10025663m.g, Carubv10025694m.g, Carubv10025704m.g, Carubv10025753m.g, Carubv10025832m.g, Carubv10025875m.g, Carubv10025882m.g, Carubv10025883m.g, Carubv10026052m.g, Carubv10026123m.g,
Carubv10026196m.g, Carubv10026211m.g, Carubv10026232m.g, Carubv10026326m.g, Carubv10026345m.g, Carubv10026347m.g, Carubv10026362m.g, Carubv10026385m.g, Carubv10026407m.g, Carubv10026412m.g, Carubv10026434m.g, Carubv10026445m.g, Carubv10026460m.g, Carubv10026514m.g, Carubv10026545m.g, Carubv10026572m.g, Carubv10026608m.g, Carubv10026652m.g, Carubv10026708m.g, Carubv10026712m.g, Carubv10026727m.g, Carubv10026780m.g, Carubv10026820m.g, Carubv10026867m.g, Carubv10026879m.g,
Carubv10026883m.g, Carubv10026890m.g, Carubv10026914m.g, Carubv10026956m.g, Carubv10027076m.g, Carubv10027151m.g, Carubv10027235m.g, Carubv10027278m.g, Carubv10027337m.g, Carubv10027384m.g, Carubv10027450m.g, Carubv10027451m.g, Carubv10027492m.g, Carubv10027516m.g, Carubv10027581m.g, Carubv10027620m.g, Carubv10027661m.g, Carubv10027710m.g, Carubv10027800m.g, Carubv10027820m.g, Carubv10027925m.g, Carubv10027946m.g, Carubv10027972m.g, Carubv10028013m.g, Carubv10028017m.g,
Carubv10028089m.g, Carubv10028115m.g, Carubv10028177m.g, Carubv10028272m.g, Carubv10028328m.g, Carubv10028423m.g, Carubv10028426m.g, Carubv10028485m.g, Carubv10028503m.g, Carubv10028567m.g, Carubv10028570m.g, Carubv10028629m.g, Carubv10028641m.g, Carubv10028678m.g, Carubv10028689m.g
